GDP-alpha-D-mannose biosynthesis in Vreelandella sulfidaeris

Class: Nucleotide-sugar biosynthesis. Proteins placed by automatic annotation (unreviewed entries).

Sub-pathway: GDP-alpha-D-mannose from alpha-D-mannose 1-phosphate (GTP route)
Step 1 of 1: mannose-1-phosphate guanylyltransferase (EC 2.7.7.13). Genes: DQ400_13665 (A0A365TNJ1)
  alpha-D-mannose 1-phosphate + GTP + H(+) = GDP-alpha-D-mannose + diphosphate [RHEA:15229]
